Serine biosynthesis in Caldibacillus thermoamylovorans SSBM

Genome GCF_003096215.1 (Bacilli); 3 of 4 orthologous groups present.

- SerA, Phosphoglycerate dehydrogenase (COG0111; EC 1.1.1.95): CQJ30_RS05450 (WP_161522374.1, 316 aa), CQJ30_RS14385 (WP_108898502.1, 330 aa), CQJ30_RS15100 (WP_108898563.1, 391 aa)
  (2R)-3-phosphoglycerate + NAD(+) = 3-phosphooxypyruvate + NADH + H(+)
- SerC, Phosphoserine aminotransferase (COG1932; EC 2.6.1.52): CQJ30_RS15105 (WP_108898564.1, 360 aa)
  (1) O-phospho-L-serine + 2-oxoglutarate = 3-phosphooxypyruvate + L-glutamate. (2) 4-(phosphooxy)-L-threonine + 2-oxoglutarate = (R)-3-hydroxy-2-oxo-4-phosphooxybutanoate + L-glutamate
- GlyA, Glycine/serine hydroxymethyltransferase (COG0112; EC 2.1.2.1): CQJ30_RS18185 (WP_108898941.1, 419 aa)
  (6R)-5,10-methylene-5,6,7,8-tetrahydrofolate + glycine + H2O = (6S)-5,6,7,8-tetrahydrofolate + L-serine
Not found in this genome: SerB (COG0560)
